One subsystem of AGORA2 Eikenella corrodens ATCC 23834, a genome-scale metabolic model of Eikenella corrodens ATCC 23834, version 2.01: 6 reactions and 7 genes.

1. arabinose-5-phosphate isomerase, EC 5.3.1.13
   D-ribulose 5-phosphate(2-) ⇌ D-Arabinose 5-phosphate  (cytosol)
   Genes: g.2194.peg.2000

2. L-arabinose isomerase, EC 5.3.1.4
   L-arabinose ⇌ L-Ribulose  (cytosol)
   Genes: g.2194.peg.573 or g.2194.peg.357

3. 2-dehydro-3-deoxygluconokinase, EC 2.7.1.178, 2.7.1.45
   2-Dehydro-3-deoxy-D-gluconate + ATP → 2-Dehydro-3-deoxy-D-gluconate 6-phosphate + ADP + H+  (cytosol)
   Genes: g.2194.peg.2256

4. D ribose aldose ketose isomerase
   D-ribose ⇌ D-ribulose  (cytosol)
   Genes: g.2194.peg.15

5. L-ribulose-5-phosphate 3-epimerase, EC 5.1.3.22, 5.-.-.-
   L-Ribulose 5-phosphate ⇌ L-Xylulose 5-phosphate  (cytosol)
   Genes: 546274.4.717_38.peg

6. xylose isomerase, EC 5.3.1.5
   aldehydo-D-xylose ⇌ D-xylulose  (cytosol)
   Genes: g.2194.peg.1685

Genes: g.2194.peg.2000, g.2194.peg.573, g.2194.peg.357, g.2194.peg.2256, g.2194.peg.15, 546274.4.717_38.peg, g.2194.peg.1685

Subsystem: Pentose and glucuronate interconversions